Regulon: M569_13625 targets
Species: Genlisea aurea
Database: PlantRegMap
Method: promoter scan with the factor's binding motif, no further support

Genes with the motif in their promoter (65):
M569_04826, M569_14689, M569_15236, M569_00635, M569_01384, M569_07033, M569_13496, M569_09946, M569_05707, M569_06863, M569_07611, M569_05116, M569_17672, M569_07264, M569_13254, M569_00661, M569_00872, M569_13329, M569_09923, M569_00554, M569_09261, M569_04322, M569_01052, M569_10272, M569_01209,
M569_13739, M569_07229, M569_09458, M569_01924, M569_06582, M569_15210, M569_16882, M569_14495, M569_17581, M569_01865, M569_15431, M569_04658, M569_04348, M569_14272, M569_11971, M569_03187, M569_08450, M569_15057, M569_17020, M569_00128, M569_04451, M569_05425, M569_14006, M569_01791, M569_09461,
M569_07155, M569_07896, M569_17609, M569_00121, M569_07960, M569_12991, M569_08502, M569_02328, M569_02127, M569_02724, M569_13327, M569_02181, M569_01921, M569_10430, M569_03512
